7,8-dihydroneopterin triphosphate biosynthesis in Arthrobacter woluwensis

Class: Cofactor biosynthesis. Proteins placed by automatic annotation (unreviewed entries).

Sub-pathway: 7,8-dihydroneopterin triphosphate from GTP
Step 1 of 1: GTP cyclohydrolase I (EC 3.5.4.16). Genes: folE (SAMN04489745_0382, A0A1H4JV43)
  GTP + H2O = 7,8-dihydroneopterin 3'-triphosphate + formate + H(+) [RHEA:17473]
